# Motor proteins - Solanum verrucosum
KEGG pathway sver04814
Organism: Solanum verrucosum (Eukaryotes > Plants > Eudicots > Nightshade family)
Derived from the reference map by orthology, which does not show that the pathway is active here.
Only part of this genome's gene assignments is listed here.
Class: Cellular Processes > Cell motility

Genes
* 125813278: tubulin beta-1 chain [K07375]
* 125823373: tubulin beta-2 chain-like [K07375]
* 125827675: tubulin beta-1 chain [K07375]
* 125815181: F-actin-capping protein subunit alpha [K10364]
* 125820200: F-actin-capping protein subunit beta [K10365]
* 125824086: tubulin gamma [K10389]
* 125807318: kinesin-like protein KIN-5D [K10398]
* 125827343: kinesin-like protein KIN-5B [K10398]
* 125816155: kinesin-like protein KIN-12D [K10400]
* 125813266: kinesin family member 22 [K10403]
* 125820723: dynein light chain 1, cytoplasmic-like [K10418]
* 125820971: kinesin-like protein KIN-7O isoform X1 [K11498]
* 125822128: kinesin-like protein KIN-7G [K11498]
* 125825208: kinesin-like protein KIN-7E isoform X1 [K11498]
* 125827646: kinesin-like protein KIN-7E [K11498]
* 125829946: kinesin-like protein KIN-7N [K11498]
* 125832543: kinesin-like protein NACK1 [K11498]
* 125840635: kinesin-like protein KIN-7D, mitochondrial [K11498]
